# Benzoate degradation - Halogeometricum borinquense
KEGG pathway hbo00362
Organism: Halogeometricum borinquense (Prokaryotes > Archaea > Methanobacteriota > Halogeometricum)
Projected from a reference pathway through KEGG orthologs, so not all of it need apply to this organism.
Class: Metabolism > Xenobiotics biodegradation and metabolism

[Reactions]
  2-Oxo-2,3-dihydrofuran-5-acetate => 3-Oxoadipate. 2-Oxo-2,3-dihydrofuran-5-acetate + H2O <=> 3-Oxoadipate (R02991, EC 3.1.1.24). Catalysed by 3-oxoadipate enol-lactonase: Hbor_39620.
  3-Oxoadipyl-CoA => Succinyl-CoA + Acetyl-CoA. Succinyl-CoA + Acetyl-CoA <=> CoA + 3-Oxoadipyl-CoA (R00829, EC 2.3.1.16). Catalysed by acetyl-CoA acyltransferase: Hbor_05140.
  Parapyruvate => Pyruvate. Parapyruvate <=> 2 Pyruvate (R00008, EC 4.1.3.17). Catalysed by 4-hydroxy-4-methyl-2-oxoglutarate aldolase: Hbor_38420.
  3-Oxopimeloyl-CoA => Glutaryl-CoA. 3-Oxopimeloyl-CoA + CoA <=> Glutaryl-CoA + Acetyl-CoA (R05586, EC 2.3.1.16). Catalysed by acetyl-CoA acyltransferase: Hbor_05140.
  Glutaryl-CoA => Crotonoyl-CoA. Glutaryl-CoA + Electron-transferring flavoprotein <=> Crotonoyl-CoA + Reduced electron-transferring flavoprotein + CO2 (R02488, EC 1.3.8.6). Catalysed by glutaryl-CoA dehydrogenase: Hbor_35370.
  (S)-3-Hydroxybutanoyl-CoA => Acetoacetyl-CoA. (S)-3-Hydroxybutanoyl-CoA + NADP+ <=> Acetoacetyl-CoA + NADPH + H+ (R01976, EC 1.1.1.157). Catalysed by 3-hydroxybutyryl-CoA dehydrogenase: Hbor_17950, Hbor_36430.
  Acetoacetyl-CoA => Acetyl-CoA. 2 Acetyl-CoA <=> CoA + Acetoacetyl-CoA (R00238, EC 2.3.1.16, 2.3.1.9). Catalysed by acetyl-CoA C-acetyltransferase: Hbor_22070, Hbor_23830, Hbor_30010, Hbor_33580; acetyl-CoA acyltransferase: Hbor_05140.
  4-Carboxy-4-hydroxy-2-oxoadipate <=> Oxaloacetate + Pyruvate (R00350, EC 4.1.3.17). Catalysed by 4-hydroxy-4-methyl-2-oxoglutarate aldolase: Hbor_38420.
